Histidine metabolism in Lachnospiraceae nov ERR1022429
Subsystem of AGORA2 Lachnospiraceae nov ERR1022429, a genome-scale metabolic model of Lachnospiraceae nov ERR1022429, version 2.01. It holds 8 reactions and 17 genes.
Reactions are grouped by the subsystem they have in other AGORA2 strains.

1. histidinol-phosphatase, EC 3.1.3.15
   H2O + L-Histidinol phosphate => L-Histidinol + phosphate  (cytoplasm)
   Genes: ERR1022429.contigs.RAST.CDS.4540

2. L-histidinol:NAD+ oxidoreductase
   L-Histidinol + NAD+ <=> H+ + L-Histidinal + NADH  (cytoplasm)
   Genes: ERR1022429.contigs.RAST.CDS.1676

3. L-histidinal:NAD+ oxidoreductase
   H2O + L-Histidinal + NAD+ => 2 H+ + L-histidine + NADH  (cytoplasm)
   Genes: ERR1022429.contigs.RAST.CDS.1676

4. Histidase, EC 4.3.1.3
   L-histidine => Ammonium + Urocanate  (cytoplasm)
   Genes: ERR1022429.contigs.RAST.CDS.3849 or ERR1022429.contigs.RAST.CDS.3519 or ERR1022429.contigs.RAST.CDS.1011 or ERR1022429.contigs.RAST.CDS.4971 or ERR1022429.contigs.RAST.CDS.2949 or ERR1022429.contigs.RAST.CDS.3845

5. Urocanase, EC 4.2.1.49
   H2O + Urocanate => 4-Imidazolone-5-propanoate  (cytoplasm)
   Genes: ERR1022429.contigs.RAST.CDS.4980 or ERR1022429.contigs.RAST.CDS.1216 or ERR1022429.contigs.RAST.CDS.3515

6. Imidazolonepropionase, EC 3.5.2.7
   4-Imidazolone-5-propanoate + H2O => N-Formimidoyl-L-glutamate + H+  (cytoplasm)
   Genes: ERR1022429.contigs.RAST.CDS.4979 or ERR1022429.contigs.RAST.CDS.3514

7. Histidinol-phosphate aminotransferase (EC 2.6.1.9)
   2-Oxoglutarate + L-Histidinol phosphate <=> L-glutamate + 3-(Imidazol-4-yl)-2-oxopropyl phosphate  (cytoplasm)
   Genes: ERR1022429.contigs.RAST.CDS.1142 and unknown gene

8. iad[c] amidohydrolase, EC 3.5.1.4
   H2O + Indole-3-acetamide => indole-3-acetate + Ammonium  (cytoplasm)
   Genes: ERR1022429.contigs.RAST.CDS.3244 or ERR1022429.contigs.RAST.CDS.3717 or ERR1022429.contigs.RAST.CDS.3252